Organism: Allobaculum mucilyticum 128, genome GCF_022701195.1 (Erysipelotrichia); 4 of 7 orthologous groups of one pathway present.

- NrdD, Anaerobic ribonucleoside-triphosphate reductase (COG1328; EC 1.1.98.6): KWG62_RS07445 (WP_230226798.1, 724 aa)
  a ribonucleoside 5'-triphosphate + formate + H(+) = a 2'-deoxyribonucleoside 5'-triphosphate + CO2 + H2O
- Dut, dUTP pyrophosphatase (dUTPase) (COG0756; EC 3.6.1.23): KWG62_RS06865 (WP_230226031.1, 165 aa)
  dUTP + H2O = dUMP + diphosphate + H(+)
- ThyA, Thymidylate synthase (COG0207; EC 2.1.1.45): KWG62_RS01690 (WP_230226335.1, 290 aa)
  dUMP + (6R)-5,10-methylene-5,6,7,8-tetrahydrofolate = 7,8-dihydrofolate + dTMP
- Tmk, Thymidylate kinase (COG0125; EC 2.7.4.9): KWG62_RS06080 (WP_230227902.1, 224 aa)
  dTMP + ATP = dTDP + ADP
Not found in this genome: Dcd (COG0717), Dut2 (COG4508), ThyX (COG1351)

Pathway or system: Thymidylate biosynthesis.
